# Aminoacyl-tRNA biosynthesis - Cygnus atratus (black swan)
KEGG pathway cata00970
Organism: Cygnus atratus (black swan) (Eukaryotes > Animals > Birds > Anseriformes)
Genes are placed on KEGG's reference pathway by orthology. The organism may not use every step.
Class: Genetic Information Processing > Translation

Reactions
  L-Tyrosine => L-Tyrosyl-tRNA(Tyr). ATP + L-Tyrosine + tRNA(Tyr) <=> AMP + Diphosphate + L-Tyrosyl-tRNA(Tyr) (R02918, EC 6.1.1.1). Catalysed by tyrosyl-tRNA synthetase: YARS2 (118250078), YARS1 (118255745).
  L-Alanine => L-Alanyl-tRNA. ATP + L-Alanine + tRNA(Ala) <=> AMP + Diphosphate + L-Alanyl-tRNA (R03038, EC 6.1.1.7). Catalysed by alanyl-tRNA synthetase: AARS1 (118246603), AARS2 (118253694).
  L-Arginine => L-Arginyl-tRNA(Arg). ATP + L-Arginine + tRNA(Arg) <=> AMP + Diphosphate + L-Arginyl-tRNA(Arg) (R03646, EC 6.1.1.19). Catalysed by arginyl-tRNA synthetase: RARS2 (118254306), RARS1 (118256161).
  L-Asparagine => L-Asparaginyl-tRNA(Asn). ATP + L-Asparagine + tRNA(Asn) <=> AMP + Diphosphate + L-Asparaginyl-tRNA(Asn) (R03648, EC 6.1.1.22). Catalysed by asparaginyl-tRNA synthetase: NARS1 (118254558), NARS2 (118254831).
  L-Asparaginyl-tRNA(Asn) => L-Aspartyl-tRNA(Asn). L-Asparaginyl-tRNA(Asn) + L-Glutamate + Orthophosphate + ADP <=> L-Aspartyl-tRNA(Asn) + L-Glutamine + ATP + H2O (R04212, EC 6.3.5.6). Catalysed by aspartyl-tRNA(Asn)/glutamyl-tRNA(Gln) amidotransferase subunit A: QRSL1 (118257158); aspartyl-tRNA(Asn)/glutamyl-tRNA(Gln) amidotransferase subunit B: GATB (118248247); aspartyl-tRNA(Asn)/glutamyl-tRNA(Gln) amidotransferase subunit C: GATC (118252840).
  L-Cysteine => L-Cysteinyl-tRNA(Cys). ATP + L-Cysteine + tRNA(Cys) <=> AMP + Diphosphate + L-Cysteinyl-tRNA(Cys) (R03650, EC 6.1.1.16). Catalysed by cysteinyl-tRNA synthetase: CARS1 (118244825), CARS2 (118257512).
  L-Glutamine => Glutaminyl-tRNA. ATP + L-Glutamine + tRNA(Gln) <=> AMP + Diphosphate + Glutaminyl-tRNA (R03652, EC 6.1.1.18). Catalysed by glutaminyl-tRNA synthetase: QARS1 (118248029).
  Glutaminyl-tRNA => L-Glutamyl-tRNA(Gln). Glutaminyl-tRNA + L-Glutamate + Orthophosphate + ADP <=> L-Glutamyl-tRNA(Gln) + L-Glutamine + ATP + H2O (R03905, EC 6.3.5.7). Catalysed by aspartyl-tRNA(Asn)/glutamyl-tRNA(Gln) amidotransferase subunit A: QRSL1; aspartyl-tRNA(Asn)/glutamyl-tRNA(Gln) amidotransferase subunit B: GATB; aspartyl-tRNA(Asn)/glutamyl-tRNA(Gln) amidotransferase subunit C: GATC.
  Glycine => Glycyl-tRNA(Gly). ATP + Glycine + tRNA(Gly) <=> AMP + Diphosphate + Glycyl-tRNA(Gly) (R03654, EC 6.1.1.14). Catalysed by glycyl-tRNA synthetase: GARS1 (118251727).
  L-Histidine => L-Histidyl-tRNA(His). ATP + L-Histidine + tRNA(His) <=> AMP + Diphosphate + L-Histidyl-tRNA(His) (R03655, EC 6.1.1.21). Catalysed by histidyl-tRNA synthetase: 118254424, HARS1 (118254425).
  L-Isoleucine => L-Isoleucyl-tRNA(Ile). ATP + L-Isoleucine + tRNA(Ile) <=> AMP + Diphosphate + L-Isoleucyl-tRNA(Ile) (R03656, EC 6.1.1.5). Catalysed by isoleucyl-tRNA synthetase: IARS1 (118253731), IARS2 (118254904).
  L-Leucine => L-Leucyl-tRNA. ATP + L-Leucine + tRNA(Leu) <=> AMP + Diphosphate + L-Leucyl-tRNA (R03657, EC 6.1.1.4). Catalysed by leucyl-tRNA synthetase: LARS2 (118249713), LARS1 (118254857).
  L-Lysine => L-Lysyl-tRNA. ATP + L-Lysine + tRNA(Lys) <=> AMP + Diphosphate + L-Lysyl-tRNA (R03658, EC 6.1.1.6). Catalysed by lysyl-tRNA synthetase, class II: KARS1 (118257819).
  L-Methionine => L-Methionyl-tRNA. ATP + L-Methionine + tRNA(Met) <=> AMP + Diphosphate + L-Methionyl-tRNA (R03659, EC 6.1.1.10). Catalysed by methionyl-tRNA synthetase: MARS2 (118245280).
  L-Methionyl-tRNA + 10-Formyltetrahydrofolate <=> Tetrahydrofolate + N-Formylmethionyl-tRNA (R03940, EC 2.1.2.9). Catalysed by methionyl-tRNA formyltransferase: MTFMT (118252042).
  L-Phenylalanine => L-Phenylalanyl-tRNA(Phe). ATP + L-Phenylalanine + tRNA(Phe) <=> AMP + Diphosphate + L-Phenylalanyl-tRNA(Phe) (R03660, EC 6.1.1.20). Catalysed by phenylalanyl-tRNA synthetase alpha chain: FARS2 (118254746); phenylalanyl-tRNA synthetase beta chain: FARSB (118247044).
  L-Proline => L-Prolyl-tRNA(Pro). ATP + L-Proline + tRNA(Pro) <=> AMP + Diphosphate + L-Prolyl-tRNA(Pro) (R03661, EC 6.1.1.15). Catalysed by prolyl-tRNA synthetase: PARS2 (118243334); bifunctional glutamyl/prolyl-tRNA synthetase: EPRS1 (118257431).
  L-Serine => L-Seryl-tRNA(Ser). ATP + L-Serine + tRNA(Ser) <=> AMP + Diphosphate + L-Seryl-tRNA(Ser) (R03662, EC 6.1.1.11). Catalysed by seryl-tRNA synthetase: SARS1 (118259559), SARS2 (118261455).
  L-Threonine => L-Threonyl-tRNA(Thr). ATP + L-Threonine + tRNA(Thr) <=> AMP + Diphosphate + L-Threonyl-tRNA(Thr) (R03663, EC 6.1.1.3). Catalysed by threonyl-tRNA synthetase: TARS3 (118251567), TARS1 (118256671), TARS2 (118260693).
  L-Tryptophan => L-Tryptophanyl-tRNA(Trp). ATP + L-Tryptophan + tRNA(Trp) <=> AMP + Diphosphate + L-Tryptophanyl-tRNA(Trp) (R03664, EC 6.1.1.2). Catalysed by tryptophanyl-tRNA synthetase: WARS1 (118258186), WARS2 (118259818).
  L-Aspartate => L-Aspartyl-tRNA(Asp). tRNA(Asp) + L-Aspartate + ATP <=> L-Aspartyl-tRNA(Asp) + Diphosphate + AMP (R05577, EC 6.1.1.12). Catalysed by aspartyl-tRNA synthetase: DARS2 (118243385); aspartyl-tRNA synthetase: DARS1 (118252656).
  L-Glutamate => L-Glutamyl-tRNA(Glu). tRNA(Glu) + L-Glutamate + ATP <=> L-Glutamyl-tRNA(Glu) + Diphosphate + AMP (R05578, EC 6.1.1.17). Catalysed by glutamyl-tRNA synthetase: EARS2 (118256393); bifunctional glutamyl/prolyl-tRNA synthetase: EPRS1.
  L-Serine => L-Seryl-tRNA(Sec). ATP + L-Serine + tRNA(Sec) <=> AMP + Diphosphate + L-Seryl-tRNA(Sec) (R08218, EC 6.1.1.11). Catalysed by seryl-tRNA synthetase: SARS1, SARS2.
  L-Seryl-tRNA(Sec) => O-Phosphoseryl-tRNA(Sec). L-Seryl-tRNA(Sec) + ATP <=> O-Phosphoseryl-tRNA(Sec) + ADP (R08223, EC 2.7.1.164). Catalysed by O-phosphoseryl-tRNA(Sec) kinase: PSTK (118248732).
  O-Phosphoseryl-tRNA(Sec) => L-Selenocysteinyl-tRNA(Sec). O-Phosphoseryl-tRNA(Sec) + Selenophosphoric acid + H2O <=> L-Selenocysteinyl-tRNA(Sec) + 2 Orthophosphate (R08224, EC 2.9.1.2). Catalysed by O-phospho-L-seryl-tRNASec:L-selenocysteinyl-tRNA synthase: SEPSECS (118248318).

Other genes on the map
  KEH02_t12 (64988378): tRNA Asn [K14220]
  KEH02_t16 (64988381): tRNA Asp [K14221]
  KEH02_t13 (64988379): tRNA Cys [K14222]
  KEH02_t08 (64988375): tRNA Gln [K14223]
  KEH02_t03 (64988361): tRNA Glu [K14224]
  KEH02_t20 (64988368): tRNA His [K14226]
  KEH02_t07 (64988362): tRNA Ile [K14227]
  KEH02_t02 (64988369): tRNA Pro [K14232]
  KEH02_t10 (64988363): tRNA Trp [K14235]
  KEH02_t14 (64988380): tRNA Tyr [K14236]
